L-methionine biosynthesis via de novo pathway in Ferroacidibacillus organovorans

Class: Amino-acid biosynthesis. Proteins placed by automatic annotation (unreviewed entries).

Sub-pathway: L-homoserine from L-aspartate
Step 1 of 3: aspartate kinase (EC 2.7.2.4). Genes: ATW55_07125 (A0A101XSX9), ATW55_12250 (A0A101XT90), B2M26_12795 (A0A1V4ER00), B2M26_11280 (A0A1V4ERV8)
  L-aspartate + ATP = 4-phospho-L-aspartate + ADP [RHEA:23776]
Step 2 of 3: aspartate-semialdehyde dehydrogenase (EC 1.2.1.11). Genes: asd (ATW55_07120, A0A117SYI5), asd (B2M26_11285, A0A1V4ERY4)
  L-aspartate 4-semialdehyde + phosphate + NADP(+) = 4-phospho-L-aspartate + NADPH + H(+) [RHEA:24284]
Step 3 of 3: homoserine dehydrogenase (EC 1.1.1.3). Genes: ATW55_04830 (A0A101XP32), ATW55_07565 (A0A101XSE7), B2M26_09395 (A0A1V4ESA6), B2M26_05610 (A0A1V4ETW7)
  L-homoserine + NADP(+) = L-aspartate 4-semialdehyde + NADPH + H(+) [RHEA:15761]

Sub-pathway: L-methionine from L-homocysteine (MetH route)
Step 1 of 1: methionine synthase (EC 2.1.1.13). Genes: ATW55_03555 (A0A101XRP7), B2M26_10775 (A0A1V4ERQ8)
  (6S)-5-methyl-5,6,7,8-tetrahydrofolate + L-homocysteine = (6S)-5,6,7,8-tetrahydrofolate + L-methionine [RHEA:11172]

Sub-pathway: O-acetyl-L-homoserine from L-homoserine
Step 1 of 1: homoserine O-acetyltransferase (EC 2.3.1.31). Genes: metXA (ATW55_07560, A0A117SYB3), metXA (B2M26_05605, A0A1V4EUN4)
  L-homoserine + acetyl-CoA = O-acetyl-L-homoserine + CoA [RHEA:13701]
